MapMan bin: Vesicle trafficking > endocytic trafficking > endocytic recycling > regulatory protein (EHD)
Species: Brassica oleracea
Database: MapMan bin assignment (PLAZA 5.0)
Identifier: 22.4.4.1
Parent bin: Vesicle trafficking > endocytic trafficking > endocytic recycling

Genes assigned to this bin (3):
- BolC5t33126H
- BolC9t56205H
- BolC1t04339H
